# Ascorbate and aldarate metabolism - Pseudoduganella umbonata
KEGG pathway mum00053
Organism: Pseudoduganella umbonata (Prokaryotes > Bacteria > Betaproteobacteria > Pseudoduganella)
The steps and any description are KEGG's general ones. This genome's genes are matched to them by orthology.
Class: Metabolism > Carbohydrate metabolism

Reactions
  beta-D-Glucuronoside => D-Glucuronate. H2O + beta-D-Glucuronoside <=> D-Glucuronate + Alcohol (R01478, EC 3.2.1.31). Catalysed by beta-glucuronidase: FCL38_03950, FCL38_17875.
  L-Gulonate <=> L-Gulono-1,4-lactone. L-Gulono-1,4-lactone + H2O <=> L-Gulonate (R02933, EC 3.1.1.17). Catalysed by gluconolactonase: FCL38_29835.
  L-Ribulose 5-phosphate <=> D-Xylulose 5-phosphate (R05850, EC 5.1.3.4). Catalysed by L-ribulose-5-phosphate 4-epimerase: FCL38_18970, FCL38_29610.
  L-Galactose => L-Galactono-1,4-lactone. L-Galactose + NAD+ <=> L-Galactono-1,4-lactone + NADH + H+ (R07675, EC 1.1.1.122). Catalysed by D-threo-aldose 1-dehydrogenase: FCL38_01920, FCL38_05215.
  D-Glucuronolactone <=> D-Glucarate. D-Glucuronolactone + NAD+ + 2 H2O <=> D-Glucarate + NADH + H+ (R02957, EC 1.2.1.3). Catalysed by aldehyde dehydrogenase (NAD+): FCL38_00885, FCL38_01380, FCL38_25920.
  D-Glucarate <=> 5-Dehydro-4-deoxy-D-glucarate. D-Glucarate <=> 5-Dehydro-4-deoxy-D-glucarate + H2O (R02752, EC 4.2.1.40). Catalysed by glucarate dehydratase: FCL38_07230, gudD (FCL38_07890), gudD (FCL38_17865), FCL38_27895.
  5-Dehydro-4-deoxy-D-glucarate <=> 2,5-Dioxopentanoate. 5-Dehydro-4-deoxy-D-glucarate <=> 2,5-Dioxopentanoate + H2O + CO2 (R02279, EC 4.2.1.41). Catalysed by 5-dehydro-4-deoxyglucarate dehydratase: kdgD (FCL38_17275).
  2,5-Dioxopentanoate <=> 2-Oxoglutarate. 2,5-Dioxopentanoate + NADP+ + H2O <=> 2-Oxoglutarate + NADPH + H+ (R00264, EC 1.2.1.26, 1.2.1.3). Catalysed by aldehyde dehydrogenase (NAD+): FCL38_00885, FCL38_01380, FCL38_25920; 2,5-dioxopentanoate dehydrogenase: FCL38_09875, FCL38_11220, FCL38_17280.
  D-Glucarate <=> 2-Dehydro-3-deoxy-D-glucarate. D-Glucarate <=> 2-Dehydro-3-deoxy-D-glucarate + H2O (R08056, EC 4.2.1.40). Catalysed by glucarate dehydratase: FCL38_07230, gudD, FCL38_27895.
  D-Galacturonate => D-Galactaro-1,5-lactone. D-Galacturonate + NAD+ <=> D-Galactaro-1,5-lactone + NADH + H+ (R10841, EC 1.1.1.203). Catalysed by uronate dehydrogenase: FCL38_16095.
  L-Arabinonate <=> 2-Dehydro-3-deoxy-L-arabinonate. L-Arabinonate <=> 2-Dehydro-3-deoxy-L-arabinonate + H2O (R02522, EC 4.2.1.25). Catalysed by L-arabonate dehydrase: FCL38_09885.
  D-Galactarate <=> 5-Dehydro-4-deoxy-D-glucarate. D-Galactarate <=> 5-Dehydro-4-deoxy-D-glucarate + H2O (R05608, EC 4.2.1.42). Catalysed by galactarate dehydratase: garD (FCL38_16090).
